Dioxin degradation - Geosporobacter ferrireducens
KEGG pathway gfe00621
Organism: Geosporobacter ferrireducens (Prokaryotes > Bacteria > Clostridia > Geosporobacter)
Projected from a reference pathway through KEGG orthologs, so not all of it need apply to this organism.
Class: Metabolism > Xenobiotics biodegradation and metabolism

Dioxins and dioxin-like compounds, including PCDDs, PCDFs and PCBs, are persistent organic pollutants (POPs) that are resistant to environmental degradation. However, POPs can be degraded by certain microorganisms with acquisition of a novel set of enzymes, such as biphenyl degradation by Paraburkholderia xenovorans LB400 involving four novel enzymes encoded in operon-like structures. DDT, another POP, and carbazol are also known to be degraded in similar pathways.

Reactions
- 2-Hydroxy-2,4-pentadienoate => 4-Hydroxy-2-oxopentanoate. 2-Hydroxy-2,4-pentadienoate + H2O <=> 4-Hydroxy-2-oxopentanoate (R02601, EC 4.2.1.80). Catalysed by 2-keto-4-pentenoate hydratase: Gferi_17965.
- 4-Hydroxy-2-oxopentanoate => Pyruvate + Acetaldehyde. Acetaldehyde + Pyruvate <=> 4-Hydroxy-2-oxopentanoate (R00750, EC 4.1.3.39). Catalysed by 4-hydroxy 2-oxovalerate aldolase: Gferi_17975.
- Acetaldehyde => Acetyl-CoA. Acetaldehyde + CoA + NAD+ <=> Acetyl-CoA + NADH + H+ (R00228, EC 1.2.1.10). Catalysed by acetaldehyde dehydrogenase: Gferi_17970.

Compounds on the reference map, across all species
Pyruvate; Acetyl-CoA; Acetaldehyde; Catechol; Anthranilate; Benzoate; 2-Hydroxy-2,4-pentadienoate; Salicylate; 2-Hydroxy-6-oxo-6-phenylhexa-2,4-dienoate; 4-Chlorobenzoate; 2-Hydroxymuconate; Biphenyl-2,3-diol; 4-Chlorophenylacetate; gamma-Oxalocrotonate; 2,2',3-Trihydroxybiphenyl; 4-Hydroxy-2-oxopentanoate; 1,1-Dichloro-2,2-bis(4-chlorophenyl)ethylene; DDT; 4-Chlorobiphenyl; cis-2,3-Dihydro-2,3-dihydroxy-4'-chlorobiphenyl; 2,3-Dihydroxy-4'-chlorobiphenyl; 2-Hydroxy-6-oxo-6-(4'-chlorophenyl)-hexa-2,4-dienoate; Biphenyl; cis-2,3-Dihydro-2,3-dihydroxybiphenyl; 1,1-Dichloro-2-(dihydroxy-4'-chlorophenyl)-2-(4'-chlorophenyl)ethylene; 6-Oxo-2-hydroxy-7-(4'-chlorophenyl)-3,8,8-trichloroocta-2E,4E,7E-trienoate; 2-(4'-Chlorophenyl)-3,3-dichloropropenoate; 2,3,7,8-Tetrachlorodibenzodioxin; Dibenzofuran; 2-Hydroxy-6-oxo-6-(2-hydroxyphenyl)-hexa-2,4-dienoate; Dibenzo-p-dioxin; 2,2',3-Trihydroxydiphenylether; 2-Hydroxy-6-oxo-6-(2-hydroxyphenoxy)-hexa-2,4-dienoate; Carbazole; 2'-Aminobiphenyl-2,3-diol; 2-Hydroxy-6-oxo-(2'-aminophenyl)-hexa-2,4-dienoate; 3,4,3',4'-Tetrachlorobiphenyl; 2-Hydroxy-3-chloropenta-2,4-dienoate; 3,3',4,4',5-Pentachlorobiphenyl; 1,2,3,7,8-Pentachlorodibenzodioxin; 1,2,3,4,7,8-Hexachlorodibenzodioxin; 1,2,3,6,7,8-Hexachlorodibenzodioxin; 1,2,3,7,8,9-Hexachlorodibenzodioxin; 1,2,3,4,6,7,8-Heptachlorodibenzodioxin; 2,3,7,8-Tetrachlorodibenzofuran; 1,2,3,7,8-Pentachlorodibenzofuran; 2,3,4,7,8-Pentachlorodibenzofuran; 1,2,3,4,7,8-Hexachlorodibenzofuran; 1,2,3,7,8,9-Hexachlorodibenzofuran; 1,2,3,6,7,8-Hexachlorodibenzofuran; 2,3,4,6,7,8-Hexachlorodibenzofuran; 1,2,3,4,6,7,8-Heptachlorodibenzofuran; 1,2,3,4,7,8,9-Heptachlorodibenzofuran; 1,2,3,4,6,7,8,9-Octachlorodibenzofuran; 3,4,4',5-Tetrachlorobiphenyl; 3,4,5,3',4',5'-Hexachlorobiphenyl; 2,3,4,3',4'-Pentachlorobiphenyl; 2,3,4,4',5-Pentachlorobiphenyl; 2,3',4,4',5-Pentachlorobiphenyl; 2,3',4,4',5'-Pentachlorobiphenyl; 2,3,3',4,4',5-Hexachlorobiphenyl; 2,3,3',4,4',5'-Hexachlorobiphenyl; 2,3',4,4',5,5'-Hexachlorobiphenyl; 2,3,3',4,4',5,5'-Heptachlorobiphenyl; 1,2,3,4,6,7,8,9-Octachlorodibenzo-p-dioxin; cis-3-[2,2-Dichloro-1-(4-chlorophenyl)vinyl]-6-chlorocyclohexa-3,5-diene-1,2-diol

Related pathways
- Citrate cycle (TCA cycle); Tyrosine metabolism; Benzoate degradation; Pyruvate metabolism; Aminobenzoate degradation
